Phytohormone action > salicylic acid
Carica papaya, MapMan bin assignment (PLAZA 5.0)

Identifier: 11.8
Parent bin: Phytohormone action
Child terms with annotated genes: Phytohormone action > salicylic acid > biosynthesis (1); Phytohormone action > salicylic acid > perception and signal transduction (3); Phytohormone action > salicylic acid > conjugation and degradation (2); Phytohormone action > salicylic acid > transport (1)

Phytohormone action > salicylic acid > biosynthesis (1):
Cpa.g.sc17.207

Phytohormone action > salicylic acid > perception and signal transduction (3):
Cpa.g.sc61.4, Cpa.g.sc135.42, Cpa.g.sc50.119

Phytohormone action > salicylic acid > conjugation and degradation (2):
Cpa.g.sc37.106, Cpa.g.sc601.4

Phytohormone action > salicylic acid > transport (1):
Cpa.g.sc150.35
